A KEGG organism pathway
Organism: Rhizobium anhuiense bv. trifolii (Prokaryotes > Bacteria > Alphaproteobacteria > Rhizobium)
Genes are placed on KEGG's reference pathway by orthology. The organism may not use every step.

[Genes]
rocF (NE851_31220): arginase [K01476; EC 3.5.3.1]
speC (NE851_23840): ornithine decarboxylase [K01581; EC 4.1.1.17]
odc2 (NE851_30030): ornithine/lysine decarboxylase [K01581; EC 4.1.1.17]
petA (NE851_26895): ubiquinol-cytochrome c reductase iron-sulfur subunit [K00411; EC 7.1.1.8]

This pathway is Efferocytosis - Rhizobium anhuiense bv. trifolii.
KEGG pathway raw04148
Class: Cellular Processes > Transport and catabolism
